# Vesicle trafficking > exocytic trafficking > secretory vesicle trafficking > ECHIDNA-YIP trafficking complex > component YIP5

Organism: Secale cereale
Source: MapMan bin assignment (PLAZA 5.0)

Genes assigned to this bin (1):
- GWHGASIY015149

Identifier: 22.5.3.2.3
Parent bin: Vesicle trafficking > exocytic trafficking > secretory vesicle trafficking > ECHIDNA-YIP trafficking complex
